Organism: Rattus norvegicus

Inferred computationally, by protein orthology, from the curated human pathway; names of forms and residue numbers follow that pathway's proteins.

Steps (the source gives no order):

1. HRH2 binds HRH2 antagonists
Equation: HRH2 [plasma membrane] + HRH2 antagonists [extracellular region] => HRH2:HRH2 antagonists [plasma membrane]
Where:
  HRH2 antagonists = any of CIM, ranitidine, famotidine, nizatidine
  CIM = cimetidine [Guide to Pharmacology:1231]
  ranitidine = ranitidine [Guide to Pharmacology:1234]
  famotidine = famotidine [Guide to Pharmacology:7074]
  nizatidine = nizatidine [Guide to Pharmacology:7248]
  HRH2:HRH2 antagonists = complex of HRH2, HRH2 antagonists
Evidence (PubMed): 2905640, 9311023, 18157166, 6128216, 6120235, 4401751, 2875864, 23728637

2. HRH4 binds Hist
Equation: HRH4 [plasma membrane] + Hist [extracellular region] => HRH4:Hist [plasma membrane]
Where:
  Hist = histaminium
  HRH4:Hist = complex of HRH4, Hist
Evidence (PubMed): 11118334

3. HRH1 binds hist
Equation: HRH1 [plasma membrane] + Hist [extracellular region] => HRH1:Hist [plasma membrane]
Where:
  HRH1:Hist = complex of HRH1, Hist
Evidence (PubMed): 8280179, 2155607

4. HRH1 binds HRH1 inverse agonists
Equation: HRH1 [plasma membrane] + HRH1 inverse agonists [extracellular region] => HRH1:HRH1 inverse agonists [plasma membrane]
Where:
  HRH1 inverse agonists = any of alimemazine, Endep®, aripiprazole, astemizole, azelastine, cetirizine, chlorpheniramine, chlorpromazine, clemastine, cyclizine, cyproheptadine, desloratadine, diphenhydramine, dosulepin, doxepin, epinastine, fexofenadine, hydroxyzine, ketotifen, loratadine, mepyramine, mizolastine, molindone, perphenazine, pitolisant, promethazine, rupatadine, terfenadine, thiothixene, tripelennamine, triprolidine, ORG-5222, HF-1854, fluphenazine, R-6218, R-1625, loxapine, LY-170053, ZM-204636, TP-21, Eskazinyl®, CP-88059, bilastine
  alimemazine = alimemazine [Guide to Pharmacology:7237]
  Endep® = amitriptyline [Guide to Pharmacology:200]
  aripiprazole = aripiprazole [Guide to Pharmacology:34]
  astemizole = astemizole [Guide to Pharmacology:2603]
  azelastine = azelastine [Guide to Pharmacology:7121]
  cetirizine = cetirizine [Guide to Pharmacology:1222]
  chlorpheniramine = chlorpheniramine [Guide to Pharmacology:6976]
  chlorpromazine = chlorpromazine [Guide to Pharmacology:83]
  clemastine = clemastine [Guide to Pharmacology:6063]
  cyclizine = cyclizine [Guide to Pharmacology:7151]
  cyproheptadine = cyproheptadine [Guide to Pharmacology:277]
  desloratadine = desloratadine [Guide to Pharmacology:7157]
  diphenhydramine = diphenhydramine [Guide to Pharmacology:1224]
  dosulepin = dosulepin [Guide to Pharmacology:7549]
  doxepin = doxepin [Guide to Pharmacology:1225]
  epinastine = epinastine [Guide to Pharmacology:7176]
  fexofenadine = fexofenadine [Guide to Pharmacology:4819]
  hydroxyzine = hydroxyzine [Guide to Pharmacology:7199]
  ketotifen = ketotifen [Guide to Pharmacology:7206]
  loratadine = loratadine [Guide to Pharmacology:7216]
  mepyramine = mepyramine [Guide to Pharmacology:1227]
  mizolastine = mizolastine [Guide to Pharmacology:10102]
  molindone = molindone [Guide to Pharmacology:207]
  perphenazine = perphenazine [Guide to Pharmacology:209]
  pitolisant = pitolisant [Guide to Pharmacology:8924]
  promethazine = promethazine [Guide to Pharmacology:7282]
  rupatadine = rupatadine [Guide to Pharmacology:10103]
  terfenadine = terfenadine [Guide to Pharmacology:2608]
  thiothixene = thiothixene [Guide to Pharmacology:212]
  tripelennamine = tripelennamine [Guide to Pharmacology:7318]
  triprolidine = triprolidine [Guide to Pharmacology:1228]
  ORG-5222 = asenapine [Guide to Pharmacology:22]
  HF-1854 = clozapine [Guide to Pharmacology:38]
  fluphenazine = fluphenazine [Guide to Pharmacology:204]
  R-6218 = fluspirilene [Guide to Pharmacology:85]
  R-1625 = haloperidol [Guide to Pharmacology:86]
  loxapine = loxapine [Guide to Pharmacology:205]
  LY-170053 = olanzapine [Guide to Pharmacology:47]
  ZM-204636 = quetiapine [Guide to Pharmacology:50]
  TP-21 = thioridazine [Guide to Pharmacology:100]
  Eskazinyl® = trifluoperazine [Guide to Pharmacology:214]
  CP-88059 = ziprasidone [Guide to Pharmacology:59]
  bilastine = bilastine [Guide to Pharmacology:11579]
  HRH1:HRH1 inverse agonists = complex of HRH1, HRH1 inverse agonists
Evidence (PubMed): 21036230, 10633171, 31582993, 22455874, 26084539

5. HRH3 binds pitosilant
Equation: pitolisant [extracellular region] + HRH3 [plasma membrane] => HRH3:pitosilant [plasma membrane]
Where:
  HRH3:pitosilant = complex of pitolisant, HRH3
Evidence (PubMed): 6188956, 24107292, 17005916

6. HRH2 binds hist
Equation: HRH2 [plasma membrane] + Hist [extracellular region] => HRH2:histamine [plasma membrane]
Where:
  HRH2:histamine = complex of HRH2, Hist
Evidence (PubMed): 1714721, 2553705

7. HRH3 binds Hist
Equation: Hist [extracellular region] + HRH3 [plasma membrane] => HRH3:Hist [plasma membrane]
Where:
  HRH3:Hist = complex of Hist, HRH3
Evidence (PubMed): 12069903, 10347254

Genes (4): Hrh1, Hrh2, Hrh3, Hrh4

Pathway: Histamine receptors
Reactome R-RNO-390650

Parent pathway: Amine ligand-binding receptors

Evidence (PubMed): 9311023